Citrate cycle (TCA cycle) - Mycoplasma bradburyae
KEGG pathway mbra00020
Organism: Mycoplasma bradburyae (Prokaryotes > Bacteria > Mycoplasmatota > Mycoplasma)
Projected from a reference pathway through KEGG orthologs, so not all of it need apply to this organism.
Class: Metabolism > Carbohydrate metabolism

Pyruvate oxidation, pyruvate => acetyl-CoA (module M00307, complete in this genome):
(1) Pyruvate + Thiamin diphosphate => 2-(alpha-Hydroxyethyl)thiamine diphosphate. Pyruvate + Thiamin diphosphate <=> 2-(alpha-Hydroxyethyl)thiamine diphosphate + CO2 (R00014, EC 1.2.4.1). Catalysed by pyruvate dehydrogenase E1 component subunit alpha: pdhA (NMG68_02450); pyruvate dehydrogenase E1 component subunit beta: NMG68_02445.
(2) 2-(alpha-Hydroxyethyl)thiamine diphosphate + Enzyme N6-(lipoyl)lysine <=> [Dihydrolipoyllysine-residue acetyltransferase] S-acetyldihydrolipoyllysine + Thiamin diphosphate (R03270, EC 1.2.4.1). Catalysed by pyruvate dehydrogenase E1 component subunit alpha: pdhA; pyruvate dehydrogenase E1 component subunit beta: NMG68_02445.
(3) [Dihydrolipoyllysine-residue acetyltransferase] S-acetyldihydrolipoyllysine <=> Acetyl-CoA + Enzyme N6-(dihydrolipoyl)lysine. Acetyl-CoA + Enzyme N6-(dihydrolipoyl)lysine <=> CoA + [Dihydrolipoyllysine-residue acetyltransferase] S-acetyldihydrolipoyllysine (R02569, EC 2.3.1.12). Catalysed by pyruvate dehydrogenase E2 component (dihydrolipoyllysine-residue acetyltransferase): NMG68_02440.
  Alternative to steps 1-3: Pyruvate => Acetyl-CoA. Pyruvate + CoA + NAD+ <=> Acetyl-CoA + CO2 + NADH + H+ (R00209, EC 1.2.1.104). Catalysed by pyruvate dehydrogenase E1 component subunit alpha: pdhA; pyruvate dehydrogenase E1 component subunit beta: NMG68_02445; dihydrolipoyl dehydrogenase: lpdA (NMG68_02435); pyruvate dehydrogenase E2 component (dihydrolipoyllysine-residue acetyltransferase): NMG68_02440.
(4) Enzyme N6-(dihydrolipoyl)lysine <=> Enzyme N6-(lipoyl)lysine. Enzyme N6-(dihydrolipoyl)lysine + NAD+ <=> Enzyme N6-(lipoyl)lysine + NADH + H+ (R07618, EC 1.8.1.4). Catalysed by dihydrolipoyl dehydrogenase: lpdA.

Modules complete in this genome:
  Pyruvate oxidation, pyruvate => acetyl-CoA (M00307)
